Organism: Skermanella stibiiresistens SB22. Proteins placed by automatic annotation (unreviewed entries).

Sub-pathway: phosphatidylethanolamine from CDP-diacylglycerol
Step 2 of 2: phosphatidylserine decarboxylase (EC 4.1.1.65). Genes: psd (N825_21295, W9GWZ8)
  a 1,2-diacyl-sn-glycero-3-phospho-L-serine + H(+) = a 1,2-diacyl-sn-glycero-3-phosphoethanolamine + CO2 [RHEA:20828]

Pathway: phosphatidylethanolamine biosynthesis (phospholipid metabolism) in Skermanella stibiiresistens SB22.
